Organism: Prunus avium. Proteins placed by automatic annotation (unreviewed entries).

Sub-pathway: agmatine from L-arginine
Step 1 of 1: arginine decarboxylase (EC 4.1.1.19). Genes: LOC110750330 (A0A6P5RYT9)
  L-arginine + H(+) = agmatine + CO2 [RHEA:17641]

Pathway: agmatine biosynthesis (amine and polyamine biosynthesis) in Prunus avium.
